A KEGG organism pathway
Organism: Gloeobacter kilaueensis (Prokaryotes > Bacteria > Cyanobacteriota > Gloeobacter)
Derived from the reference map by orthology, which does not show that the pathway is active here.

## Genes
  GKIL_2898: endonuclease III [K10773; EC 3.2.2.-, 4.2.99.18]
  GKIL_2996: endonuclease III [K10773; EC 3.2.2.-, 4.2.99.18]
  mutY (GKIL_2438): A/G-specific adenine glycosylase [K03575; EC 3.2.2.31]
  GKIL_3895: 3-methyladenine DNA glycosylase [K03652; EC 3.2.2.21]
  mutM (GKIL_0682): formamidopyrimidine-DNA glycosylase [K10563; EC 3.2.2.23, 4.2.99.18]
  alkA (GKIL_0223): DNA-3-methyladenine glycosylase II [K01247; EC 3.2.2.21]
  dpo (GKIL_1578): phage SPO1 DNA polymerase-related protein [K21929; EC 3.2.2.27]
  xthA (GKIL_1098): exodeoxyribonuclease III [K01142; EC 3.1.11.2]
  recJ (GKIL_3218): single-stranded-DNA-specific exonuclease RecJ [K07462; EC 3.1.-.-]
  ligA (GKIL_3584): NAD-dependent DNA ligase LigA [K01972; EC 6.5.1.2]

Name of this pathway: Base excision repair - Gloeobacter kilaueensis
KEGG pathway glj03410
Class: Genetic Information Processing > Replication and repair
